MapMan bin: Vesicle trafficking > post-Golgi trafficking > target membrane fusion > membrane fusion complexes > Qa-type SNARE components > SYP2-group component
Species: Helianthus annuus
Database: MapMan bin assignment (PLAZA 5.0)
Identifier: 22.3.5.1.1.2
Parent bin: Vesicle trafficking > post-Golgi trafficking > target membrane fusion > membrane fusion complexes > Qa-type SNARE components

Genes assigned to this bin (4):
HanXRQChr17g0538071, HanXRQChr03g0089281, HanXRQChr13g0419921, HanXRQChr03g0081801
